Organism: Kalanchoe laxiflora
Source: PlantRegMap
Method: promoter scan with the factor's binding motif, no further support

Genes with the motif in their promoter (177):
Kaladp0008s0497, Kaladp0095s0002, Kaladp0032s0265, Kaladp0053s0421, Kaladp0048s0143, Kaladp0024s0275, Kaladp0779s0003, Kaladp0037s0337, Kaladp0029s0136, Kaladp0048s0127, Kaladp0092s0062, Kaladp0081s0011, Kaladp0008s0697, Kaladp0007s0096, Kaladp0081s0204, Kaladp1002s0007, Kaladp0053s0205, Kaladp0001s0035, Kaladp1245s0001, Kaladp0068s0141, Kaladp0002s0004, Kaladp0010s0200, Kaladp0086s0010, Kaladp0053s0012, Kaladp0067s0025,
Kaladp0607s0017, Kaladp0079s0019, Kaladp0042s0002, Kaladp0057s0048, Kaladp0015s0193, Kaladp0010s0122, Kaladp0772s0002, Kaladp0024s0274, Kaladp0039s0516, Kaladp0040s0466, Kaladp0022s0076, Kaladp0011s0615, Kaladp0028s0005, Kaladp0046s0163, Kaladp0033s0188, Kaladp0045s0407, Kaladp0515s0193, Kaladp0011s0184, Kaladp0016s0395, Kaladp0053s0420, Kaladp0046s0267, Kaladp0008s0192, Kaladp0404s0002, Kaladp0053s0118, Kaladp0048s0092,
Kaladp0008s0719, Kaladp0100s0037, Kaladp0036s0311, Kaladp0081s0280, Kaladp0001s0113, Kaladp0515s0049, Kaladp0011s0748, Kaladp0081s0394, Kaladp1310s0021, Kaladp0095s0024, Kaladp0082s0008, Kaladp0068s0189, Kaladp0040s0034, Kaladp0011s0699, Kaladp1071s0015, Kaladp0058s0336, Kaladp0039s0334, Kaladp0061s0179, Kaladp0085s0032, Kaladp0030s0018, Kaladp0016s0218, Kaladp0053s0232, Kaladp0001s0245, Kaladp0091s0143, Kaladp0042s0108,
Kaladp0840s0034, Kaladp0863s0031, Kaladp0062s0090, Kaladp0011s1014, Kaladp0007s0077, Kaladp0535s0002, Kaladp0068s0133, Kaladp0050s0279, Kaladp0674s0153, Kaladp0032s0048, Kaladp0011s0700, Kaladp0046s0014, Kaladp0085s0056, Kaladp0079s0083, Kaladp0735s0004, Kaladp0016s0253, Kaladp0093s0049, Kaladp0808s0002, Kaladp0085s0033, Kaladp0039s0492, Kaladp0001s0314, Kaladp0048s0861, Kaladp0045s0259, Kaladp0050s0045, Kaladp0039s0491,
Kaladp0032s0114, Kaladp0044s0034, Kaladp0033s0173, Kaladp0012s0035, Kaladp0084s0075, Kaladp0039s0557, Kaladp0037s0168, Kaladp0066s0073, Kaladp0029s0125, Kaladp0085s0119, Kaladp0351s0007, Kaladp0060s0161, Kaladp0053s0657, Kaladp0040s0163, Kaladp0040s0718, Kaladp0172s0026, Kaladp0045s0121, Kaladp0049s0025, Kaladp0036s0145, Kaladp0058s0007, Kaladp0058s0609, Kaladp0073s0130, Kaladp0070s0036, Kaladp0023s0021, Kaladp0905s0001,
Kaladp0048s0289, Kaladp0036s0203, Kaladp0016s0140, Kaladp0824s0005, Kaladp0192s0009, Kaladp0006s0052, Kaladp0060s0146, Kaladp0011s0357, Kaladp0058s0357, Kaladp0073s0105, Kaladp0039s0711, Kaladp0042s0235, Kaladp0016s0340, Kaladp0101s0001, Kaladp0004s0007, Kaladp0048s0520, Kaladp0011s0105, Kaladp0020s0143, Kaladp0100s0015, Kaladp0011s0645, Kaladp0058s0367, Kaladp0003s0038, Kaladp0081s0206, Kaladp0067s0261, Kaladp0058s0402,
Kaladp0772s0001, Kaladp0040s0432, Kaladp0087s0083, Kaladp0058s0027, Kaladp0048s0673, Kaladp0032s0264, Kaladp0001s0036, Kaladp0011s0247, Kaladp0012s0022, Kaladp0068s0012, Kaladp1047s0007, Kaladp0092s0124, Kaladp0031s0011, Kaladp0058s0538, Kaladp0055s0336, Kaladp0087s0086, Kaladp0047s0038, Kaladp0060s0115, Kaladp0266s0031, Kaladp0008s0480, Kaladp0011s0418, Kaladp0072s0041, Kaladp0102s0012, Kaladp0045s0247, Kaladp0058s0419,
Kaladp0016s0267, Kaladp0098s0268

Regulon: Kaladp0016s0316 targets
